One subsystem of Path2Models BMID000000141105, a genome-scale metabolic model of Trichophyton verrucosum (strain HKI 0517): 5 reactions and 2 genes.
The model assigns no subsystems; reactions are grouped by the KEGG pathway of their KEGG reaction, so a group may be only a fragment of its pathway. Arrows are two-way because the pipeline did not curate directions.

1. farnesyl-diphosphate:farnesyl-diphosphate farnesyltransferase, EC 2.5.1.-, 2.5.1.103, 2.5.1.21, 2.5.1.96
   2 Farnesyl diphosphate ⇌ diphosphate(3-) + presqualene diphosphate  (intracellular)
   Genes: TRV_00831

2. 15-cis-phytoene:acceptor oxidoreductase, EC 1.3.99.-, 1.3.99.28, 1.3.99.29, 1.3.99.30, 1.3.99.31
   15-cis-phytoene + an oxidized electron acceptor ⇌ all-trans-phytofluene + AH2  (intracellular)
   Genes: TRV_03238

3. 15-cis-phytoene:acceptor oxidoreductase, EC 1.3.5.5, 1.3.99.-, 1.3.99.28, 1.3.99.29, 1.3.99.30, 1.3.99.31
   all-trans-zeta-carotene + AH2 ⇌ all-trans-phytofluene + an oxidized electron acceptor  (intracellular)
   Genes: TRV_03238

4. zeta-Carotene, hydrogen-donor:oxygen oxidoreductase, EC 1.3.5.6, 1.3.99.26, 1.3.99.28, 1.3.99.30, 1.3.99.31
   2 H2O + an oxidized electron acceptor + neurosporene ⇌ all-trans-zeta-carotene + AH2 + dioxygen  (intracellular)
   Genes: TRV_03238

5. Neurosporene, hydrogen-donor:oxygen oxidoreductase, EC 1.3.5.6, 1.3.99.26, 1.3.99.30, 1.3.99.31
   2 H2O + lycopene + an oxidized electron acceptor ⇌ AH2 + dioxygen + neurosporene  (intracellular)
   Genes: TRV_03238

Subsystem: Carotenoid biosynthesis